EMBL GEMs Terasakiella pusilla DSM 6293: Folate Metabolism
Organism: Terasakiella pusilla DSM 6293
15 reactions and 10 genes.
The model file names no subsystems; reactions are grouped by the subsystem or pathway that their identifiers have in BiGG, VMH, KEGG or MetaCyc, so a group may be only a fragment of its pathway.

reaction | equation | compartment | EC | gene rule | PMID
Formimidoyltransferase cyclodeaminase reversible | 2 H+ + 5forthf c -> 5,10-Methenyltetrahydrofolate + Ammonium | cytosol | 4.3.1.4 | - | -
Methenyltetrahydrofolate cyclohydrolase | H2O + 5,10-Methenyltetrahydrofolate <-> 10-Formyltetrahydrofolate + H+ | cytosol | 3.5.4.9 | WP_028879986.1 | -
Formyltetrahydrofolate deformylase | 10-Formyltetrahydrofolate + H2O -> Formate + H+ + 5,6,7,8-Tetrahydrofolate | cytosol | 3.5.1.10 | WP_028879710.1 | -
Formimidoyltransferase cyclodeaminase | L-Glutamate + 5forthf c <-> H+ + 5,6,7,8-Tetrahydrofolate + N-Formimidoyl-L-glutamate | cytosol | 4.3.1.4 | - | -
Methylenetetrahydrofolate dehydrogenase (NADP) | 5,10-Methylenetetrahydrofolate + Nicotinamide adenine dinucleotide phosphate <-> 5,10-Methenyltetrahydrofolate + Nicotinamide adenine dinucleotide phosphate - reduced | cytosol | 1.5.1.5 | WP_028879986.1 | -
Tetrahydrofolate aminomethyltransferase | H2O + 5,10-Methenyltetrahydrofolate -> 5-Formyltetrahydrofolate + H+ | cytosol | 2.1.2.10 | WP_028878721.1 | -
Aminomethyltransferase | 5-Formyltetrahydrofolate + H+ -> H2O + 5,10-Methenyltetrahydrofolate | cytosol | 2.1.2.10 | WP_051609916.1 | -
5 formethyltetrahydrofolate cyclo ligase | 5-Formyltetrahydrofolate + ATP -> ADP + 5,10-Methenyltetrahydrofolate + Phosphate | cytosol | 6.3.3.2 | WP_051609916.1 | -
Glycolaldehyde dehydrogenase | Glycolaldehyde + H2O + Nicotinamide adenine dinucleotide -> Glycolate + 2 H+ + Nicotinamide adenine dinucleotide - reduced | cytosol | 1.2.1.21 | WP_028880075.1 or WP_028880090.1 | -
2-amino-4-hydroxy-6-hydroxymethyldihydropteridine diphosphokinase | ATP + 2 Amino 4 hydroxy 6 hydroxymethyl 7 8 dihydropteridine -> AMP + H+ + 2 Amino 4 hydroxy 6 hydroxymethyl 7 8 dihydropteridine diphosphate | cytosol | - | WP_038012943.1 | -
Dihydropteroate synthase | 4-Aminobenzoate + 2 Amino 4 hydroxy 6 hydroxymethyl 7 8 dihydropteridine diphosphate -> Dihydropteroate + Diphosphate | cytosol | 2.5.1.15 | WP_038012943.1 or WP_038013474.1 | -
5,10-methylenetetrahydrofolate reductase (NADH) | 2 H+ + 5,10-Methylenetetrahydrofolate + Nicotinamide adenine dinucleotide - reduced -> 5-Methyltetrahydrofolate + Nicotinamide adenine dinucleotide | cytosol | 1.5.1.20 | WP_051609860.1 | -
5,10-methylenetetrahydrofolate reductase (NADH) | H+ + 5,10-Methylenetetrahydrofolate + Nicotinamide adenine dinucleotide - reduced -> 5-Methyltetrahydrofolate + Nicotinamide adenine dinucleotide | cytosol | 1.5.1.20 | WP_051609860.1 | -
Dihydrofolate reductase | 7,8-Dihydrofolate + Nicotinamide adenine dinucleotide phosphate <-> Nicotinamide adenine dinucleotide phosphate - reduced + Folate | cytosol | - | - | -
Folate reductase | Nicotinamide adenine dinucleotide phosphate - reduced + Folate -> 7,8-Dihydrofolate + Nicotinamide adenine dinucleotide phosphate | cytosol | 1.5.1.3 | WP_028879741.1 | -

Genes: WP_038012943.1, WP_038013474.1, WP_028879741.1, WP_051609916.1, WP_028879710.1, WP_028880075.1, WP_028880090.1, WP_028879986.1, WP_051609860.1, WP_028878721.1